Organism: Ceratophyllum demersum
Source: MapMan bin assignment (PLAZA 5.0)

Iron chelator transporter (7):
CDE02G0440, CDE02G3465, CDE04G1570, CDE05G0377, CDE05G0846, CDE09G0416, CDE11G0375

Oligopeptide transporter (9):
CDE04G2453, CDE04G2349, CDE04G0960, CDE07G1971, CDE07G1298, CDE10G0044, CDE07G0358, CDE02G2287, CDE01G0533

MapMan bin: Solute transport > carrier-mediated transport > OPT family
Identifier: 24.2.10
Parent bin: Solute transport > carrier-mediated transport
Child terms with annotated genes: Solute transport > carrier-mediated transport > OPT family > iron chelator transporter (YSL) (7); Solute transport > carrier-mediated transport > OPT family > oligopeptide transporter (OPT) (9)
